Organism: Caballeronia pedi. Proteins placed by automatic annotation (unreviewed entries).

Member: preQ1 synthase (EC 1.7.1.13). Genes: queF (AWB80_00165, A0A157Z3H5)
  7-aminomethyl-7-carbaguanine + 2 NADP(+) = 7-cyano-7-carbaguanine + 2 NADPH + 3 H(+) [RHEA:13409]
Member: tRNA-guanosine(34) preQ1 transglycosylase (EC 2.4.2.29). Genes: tgt (AWB80_00237, A0A157Z598)
  7-aminomethyl-7-carbaguanine + guanosine(34) in tRNA = 7-aminomethyl-7-carbaguanosine(34) in tRNA + guanine [RHEA:24104]
Member: S-adenosylmethionine:tRNA ribosyltransferase-isomerase (EC 2.4.99.17). Genes: queA (AWB80_00238, A0A157Z4S2)
  7-aminomethyl-7-carbaguanosine(34) in tRNA + S-adenosyl-L-methionine = epoxyqueuosine(34) in tRNA + adenine + L-methionine + 2 H(+) [RHEA:32155]
Member: epoxyqueuosine reductase (EC 1.17.99.6). Genes: queG (AWB80_04314, A0A158BYG3)
  epoxyqueuosine(34) in tRNA + AH2 = queuosine(34) in tRNA + A + H2O [RHEA:32159]

Pathway: tRNA-queuosine biosynthesis (trna modification) in Caballeronia pedi.
